L-proline biosynthesis in Thermaerobacillus caldiproteolyticus

Class: Amino-acid biosynthesis. Proteins placed by automatic annotation (unreviewed entries).

Sub-pathway: L-glutamate 5-semialdehyde from L-glutamate
Step 1 of 2: glutamate 5-kinase (EC 2.7.2.11). Genes: proB (HNR31_001933, A0A7V9Z744)
  L-glutamate + ATP = L-glutamyl 5-phosphate + ADP [RHEA:14877]
Step 2 of 2: glutamate-5-semialdehyde dehydrogenase (EC 1.2.1.41). Genes: proA (HNR31_001932, A0A7V9Z728)
  L-glutamate 5-semialdehyde + phosphate + NADP(+) = L-glutamyl 5-phosphate + NADPH + H(+) [RHEA:19541]

Sub-pathway: L-glutamate 5-semialdehyde from L-ornithine
Step 1 of 1: ornithine aminotransferase (EC 2.6.1.13). Genes: rocD (HNR31_001632, A0A7V9Z6H2)
  a 2-oxocarboxylate + L-ornithine = L-glutamate 5-semialdehyde + an L-alpha-amino acid [RHEA:13877]

Sub-pathway: L-proline from L-glutamate 5-semialdehyde
Step 1 of 1: pyrroline-5-carboxylate reductase (EC 1.5.1.2). Genes: proC (HNR31_000100, A0A7V9Z3G1)
  L-proline + NAD(+) = (S)-1-pyrroline-5-carboxylate + NADH + 2 H(+) [RHEA:14105]
  L-proline + NADP(+) = (S)-1-pyrroline-5-carboxylate + NADPH + 2 H(+) [RHEA:14109]
Step 1 of 1: pyrroline-5-carboxylate reductase (EC 1.5.1.2). Genes: proC (HNR31_000303, A0A7W0BYL0)
  L-proline + NADP(+) = (S)-1-pyrroline-5-carboxylate + NADPH + 2 H(+) [RHEA:14109]
  L-proline + NAD(+) = (S)-1-pyrroline-5-carboxylate + NADH + 2 H(+) [RHEA:14105]
